Organism: Bombycilla garrulus. Proteins placed by automatic annotation (unreviewed entries).

Other members. Genes: Nsmce2 (BOMGAR_R14084, A0A7L1LT89), Uba2_0 (BOMGAR_R09232, A0A7L1M009), Pias2_1 (BOMGAR_R02799, A0A7L1M9N9), Pias4 (BOMGAR_R04172, A0A7L1MT56)

Pathway: protein sumoylation (protein modification) in Bombycilla garrulus.
